Gluconeogenesis in Deferribacter autotrophicus

Class: Carbohydrate biosynthesis. Proteins placed by automatic annotation (unreviewed entries).

Member: glucose-6-phosphate isomerase (EC 5.3.1.9). Genes: pgi (FHQ18_07230, A0A5A8F820)
  alpha-D-glucose 6-phosphate = beta-D-fructose 6-phosphate [RHEA:11816]
Member: triose-phosphate isomerase (EC 5.3.1.1). Genes: tpiA (FHQ18_08420, A0A5A8F7B5)
  D-glyceraldehyde 3-phosphate = dihydroxyacetone phosphate [RHEA:18585]
Member: phosphoenolpyruvate carboxykinase (ATP) (EC 4.1.1.49). Genes: pckA (FHQ18_07095, A0A5A8F2H9)
  oxaloacetate + ATP = phosphoenolpyruvate + ADP + CO2 [RHEA:18617]
